A KEGG organism pathway
Organism: Kluyvera sp. CRP (Prokaryotes > Bacteria > Enterobacteria > Kluyvera)
Projected from a reference pathway through KEGG orthologs, so not all of it need apply to this organism.

[Reaction sequence 1]
Step 1: 3,4-Dihydroxyphenylacetate <=> 2-Hydroxy-5-carboxymethylmuconate semialdehyde. 3,4-Dihydroxyphenylacetate + Oxygen <=> 2-Hydroxy-5-carboxymethylmuconate semialdehyde (R03303, EC 1.13.11.15). Catalysed by 3,4-dihydroxyphenylacetate 2,3-dioxygenase: hpaD (K7B04_10635).
Step 2: 2-Hydroxy-5-carboxymethylmuconate semialdehyde <=> 5-Carboxymethyl-2-hydroxymuconate. 2-Hydroxy-5-carboxymethylmuconate semialdehyde + NAD+ + H2O <=> 5-Carboxymethyl-2-hydroxymuconate + NADH + H+ (R04418, EC 1.2.1.60). Catalysed by 5-carboxymethyl-2-hydroxymuconic-semialdehyde dehydrogenase: hpaE (K7B04_10630).
Step 3: 5-Carboxymethyl-2-hydroxymuconate <=> 5-Carboxy-2-oxohept-3-enedioate (R04379, EC 5.3.3.10). Catalysed by 5-carboxymethyl-2-hydroxymuconate isomerase: K7B04_10640.
Step 4: 5-Carboxy-2-oxohept-3-enedioate => 2-Hydroxyhepta-2,4-dienedioate. 5-Carboxy-2-oxohept-3-enedioate <=> 2-Hydroxyhepta-2,4-dienedioate + CO2 (R04380, EC 4.1.1.68). Catalysed by 5-oxopent-3-ene-1,2,5-tricarboxylate decarboxylase / 2-hydroxyhepta-2,4-diene-1,7-dioate isomerase: K7B04_10625.
Step 5: 2-Hydroxyhepta-2,4-dienedioate <=> 2-Oxohept-3-enedioate. 2-Oxohept-3-enedioate <=> 2-Hydroxyhepta-2,4-dienedioate (R04134, EC 5.3.3.-). Catalysed by 5-oxopent-3-ene-1,2,5-tricarboxylate decarboxylase / 2-hydroxyhepta-2,4-diene-1,7-dioate isomerase: K7B04_10625.

[Further reactions]
* L-Tyrosine <=> 3-(4-Hydroxyphenyl)pyruvate. L-Tyrosine + 2-Oxoglutarate <=> 3-(4-Hydroxyphenyl)pyruvate + L-Glutamate (R00734, EC 2.6.1.1, 2.6.1.57, 2.6.1.9). Catalysed by aspartate aminotransferase: K7B04_13580; histidinol-phosphate aminotransferase: hisC (K7B04_20885); aromatic-amino-acid transaminase: tyrB (K7B04_03290).
* 4-Maleylacetoacetate <=> 4-Fumarylacetoacetate (R03181, EC 5.2.1.2). Catalysed by maleylacetoacetate isomerase: maiA (K7B04_21450).
* 3,4-Dihydroxyphenylacetaldehyde => 3,4-Dihydroxyphenylacetate. 3,4-Dihydroxyphenylacetaldehyde + NAD+ + H2O <=> 3,4-Dihydroxyphenylacetate + NADH + H+ (R03300, EC 1.2.1.39). Catalysed by phenylacetaldehyde dehydrogenase: K7B04_17060.
* Tyramine => 4-Hydroxyphenylacetaldehyde. Tyramine + H2O + Oxygen <=> 4-Hydroxyphenylacetaldehyde + Ammonia + Hydrogen peroxide (R02382, EC 1.4.3.21). Catalysed by primary-amine oxidase: tynA (K7B04_17145).
* 4-Hydroxyphenylacetaldehyde <=> 4-Hydroxyphenylacetate. 4-Hydroxyphenylacetaldehyde + NAD+ + H2O <=> 4-Hydroxyphenylacetate + NADH + H+ (R02695, EC 1.2.1.39). Catalysed by phenylacetaldehyde dehydrogenase: K7B04_17060.
* 2,5-Dihydroxybenzoate => Maleylpyruvate. 2,5-Dihydroxybenzoate + Oxygen <=> Maleylpyruvate (R02656, EC 1.13.11.4). Catalysed by gentisate 1,2-dioxygenase: gtdA (K7B04_21460).
* 3-Fumarylpyruvate => Pyruvate + Fumarate. 3-Fumarylpyruvate + H2O <=> Fumarate + Pyruvate (R01085, EC 3.7.1.20). Catalysed by fumarylpyruvate hydrolase: K7B04_21455.
* 4-Hydroxyphenylacetate => 3,4-Dihydroxyphenylacetate. 4-Hydroxyphenylacetate + Oxygen + NADH + H+ <=> 3,4-Dihydroxyphenylacetate + NAD+ + H2O (R02698, EC 1.14.14.9). Catalysed by 4-hydroxyphenylacetate 3-monooxygenase: hpaB (K7B04_10665); flavin reductase (NADH): K7B04_10670.
* 2-Hydroxyhepta-2,4-dienedioate => 2,4-Dihydroxyhept-2-enedioate. 2-Hydroxyhepta-2,4-dienedioate + H2O <=> 2,4-Dihydroxyhept-2-enedioate (R06897, EC 4.2.1.-). Catalysed by 2-oxo-hept-3-ene-1,7-dioate hydratase: hpaH (K7B04_10645).
* 2,4-Dihydroxyhept-2-enedioate => Succinate semialdehyde. Succinate semialdehyde + Pyruvate <=> 2,4-Dihydroxyhept-2-enedioate (R01647, EC 4.1.2.52). Catalysed by 4-hydroxy-2-oxoheptanedioate aldolase: hpaI (K7B04_10650).
* Succinate semialdehyde => Succinate. Succinate semialdehyde + NAD+ + H2O <=> Succinate + NADH + H+ (R00713, EC 1.2.1.16). Catalysed by succinate-semialdehyde dehydrogenase / glutarate-semialdehyde dehydrogenase: K7B04_01930, K7B04_07740.
* Succinate semialdehyde => Succinate. Succinate semialdehyde + NADP+ + H2O <=> Succinate + NADPH + H+ (R00714, EC 1.2.1.16, 1.2.1.79). Catalysed by succinate-semialdehyde dehydrogenase / glutarate-semialdehyde dehydrogenase: K7B04_01930, K7B04_07740.
* 2-Oxohept-3-enedioate => 2,4-Dihydroxyhept-2-enedioate. 2-Oxohept-3-enedioate + H2O <=> 2,4-Dihydroxyhept-2-enedioate (R04132, EC 4.2.1.-). Catalysed by 2-oxo-hept-3-ene-1,7-dioate hydratase: hpaH.
* Dopamine => 3,4-Dihydroxyphenylacetaldehyde. Dopamine + H2O + Oxygen <=> 3,4-Dihydroxyphenylacetaldehyde + Ammonia + Hydrogen peroxide (R04300, EC 1.4.3.21). Catalysed by primary-amine oxidase: tynA.
* 3-Hydroxyphenylacetate => 3,4-Dihydroxyphenylacetate. 3-Hydroxyphenylacetate + Oxygen + NADH + H+ <=> 3,4-Dihydroxyphenylacetate + NAD+ + H2O (R03299, EC 1.14.14.9). Catalysed by 4-hydroxyphenylacetate 3-monooxygenase: hpaB; flavin reductase (NADH): K7B04_10670.
* 3,4-Dihydroxyphenylethyleneglycol <=> 3,4-Dihydroxymandelaldehyde. 3,4-Dihydroxyphenylethyleneglycol + NAD+ <=> 3,4-Dihydroxymandelaldehyde + NADH + H+ (R04880, EC 1.1.1.1). Catalysed by alcohol dehydrogenase: fucO (K7B04_04795); S-(hydroxymethyl)glutathione dehydrogenase / alcohol dehydrogenase: K7B04_18085; acetaldehyde dehydrogenase / alcohol dehydrogenase: adhE (K7B04_18460); alcohol dehydrogenase, propanol-preferring: adhP (K7B04_17365); alcohol dehydrogenase: yiaY (K7B04_06260).

[Compounds on the reference map, across all species]
Pyruvate; Succinate; L-Tyrosine; Fumarate; Phenol; Acetoacetate; Succinate semialdehyde; 3,4-Dihydroxy-L-phenylalanine; Tyramine; Hydroquinone; Homogentisate; L-Noradrenaline; 2,5-Dihydroxybenzoate; 4-Hydroxyphenylacetate; L-Adrenaline; 4-Coumarate; Dopaquinone; 4-Maleylacetoacetate; 3,5-Diiodo-L-tyrosine; 4-Fumarylacetoacetate; 3,4-Dihydroxyphenylacetate; 3-(4-Hydroxyphenyl)pyruvate; Maleic acid; L-Dopachrome; Thyroxine; Rosmarinate; Maleylpyruvate; N-Methyltyramine; Triiodothyronine; 3-Fumarylpyruvate; 3-Iodo-L-tyrosine; 2-Oxohept-3-enedioate; 4-Chlorophenylacetate; Dopamine; 4-Hydroxyphenylacetaldehyde; (R)-3-(4-Hydroxyphenyl)lactate; 3,4-Dihydroxyphenylacetaldehyde; 3-(3,4-Dihydroxyphenyl)pyruvate; 5-Carboxy-2-oxohept-3-enedioate; 5,6-Dihydroxyindole-2-carboxylate; 5-Carboxymethyl-2-hydroxymuconate; 3-Amino-3-(4-hydroxyphenyl)propanoate; 2-Hydroxy-5-carboxymethylmuconate semialdehyde; 4-(L-Alanin-3-yl)-2-hydroxy-cis,cis-muconate 6-semialdehyde; 5-(L-Alanin-3-yl)-2-hydroxy-cis,cis-muconate 6-semialdehyde; 4-Hydroxyphenylacetyl-CoA; 2-Hydroxy-3-(4-hydroxyphenyl)propenoate; 3,4-Dihydroxyphenylethyleneglycol; 3,4-Dihydroxymandelaldehyde; 5,6-Dihydroxyindole; Indole-5,6-quinone; 3,4-Dihydroxymandelate; 3-Methoxy-4-hydroxyphenylacetaldehyde; Homovanillate; 3-Methoxy-4-hydroxyphenylglycolaldehyde; 3-Methoxy-4-hydroxymandelate; Gentisate aldehyde; 3-Methoxytyramine; L-Metanephrine; L-Normetanephrine; 3-Hydroxyphenylacetate; 3-Methoxy-4-hydroxyphenylethyleneglycol; 4-Hydroxyphenylacetylglutamic acid; p-Hydroxyphenylacetylglycine; 2-Hydroxyhepta-2,4-dienedioate; 2-Carboxy-2,3-dihydro-5,6-dihydroxyindole; 4-Hydroxyphenylethanol; Salidroside; Stizolobate; Stizolobinate; Hordenine; 2,4-Dihydroxyhept-2-enedioate; 3,4-Dihydroxyphenylpropanoate; Cysteinyldopa; Phaeomelanin; Eumelanin; 5,6-Indolequinone-2-carboxylic acid; (R)-3-(3,4-Dihydroxyphenyl)lactate

The pathway described above: Tyrosine metabolism - Kluyvera sp. CRP
KEGG pathway klu00350
Class: Metabolism > Amino acid metabolism

[Modules complete in this genome]
* Homoprotocatechuate degradation, homoprotocatechuate => 2-oxohept-3-enedioate (M00533)

[Related pathways]
* Citrate cycle (TCA cycle); Phenylalanine metabolism; Phenylalanine, tyrosine and tryptophan biosynthesis; Pyruvate metabolism; Dioxin degradation; Butanoate metabolism
